Pathway: Phosphotransferase system (PTS) - Guptibacillus hwajinpoensis
KEGG pathway phj02060
Organism: Guptibacillus hwajinpoensis (Prokaryotes > Bacteria > Bacilli > Guptibacillus)
Genes are placed on KEGG's reference pathway by orthology. The organism may not use every step.
Class: Environmental Information Processing > Membrane transport

The phosphoenolpyruvate (PEP)-dependent phosphotransferase system (PTS) is a major mechanism used by bacteria for uptake of carbohydrates, particularly hexoses, hexitols, and disaccharides, where the source of energy is from PEP. The PTS consists of two general components, enzyme I (EI) and histidine phosphocarrier protein (HPr), and of membrane-bound sugar specific permeases (enzymes II). Each enzyme II (EII) complex consists of one or two hydrophobic integral membrane domains (domains C and D) and two hydrophilic domains (domains A and B). EII complexes may exist as distinct proteins or as a single multidomain protein. The PTS catalyzes the uptake of carbohydrates and their conversion into their respective phosphoesters during transport. There are four successive phosphoryl transfers in the PTS. Initial autophosphorylation of EI, using PEP as a substrate, is followed by transfer of the phosphoryl group from EI to HPr. EIIA catalyzes the self-phosphoryl transfer from HPr after which the phosphoryl group is transferred to histidine or cysteine residues of EIIB. The sugar is transported through the membrane-bound EIIC and is phosphorylated by the appropriate sugar-specific EIIB.

Interactions and regulation (reference wiring, genes placed by orthology):
- ptsP activates LC071_05235 [ptsH]/LC071_07555 [ptsH]/LC071_18840 [ptsH] by phosphorylation.
- LC071_05235 [ptsH]/LC071_07555 [ptsH]/LC071_18840 [ptsH] activates LC071_19730 [crr], nagE, LC071_08985 [scrA]/LC071_11395 [scrA], LC071_12945 [cmtB], mngA, the complex of LC071_11285 [ulaA] + LC071_11280 [ulaB], ptsG and LC071_13855 [manP] by phosphorylation.
- LC071_19730 [crr] is linked to D-Glucose 6-phosphate (relation type not given).
- ptsG is linked to D-Glucose 6-phosphate (relation type not given).
- nagE is linked to N-Acetyl-D-glucosamine 6-phosphate (relation type not given).
- LC071_19730 [crr] is linked to Maltose 6'-phosphate/D-Glucose 6-phosphate (relation type not given).
- LC071_08985 [scrA]/LC071_11395 [scrA] is linked to Sucrose 6-phosphate (relation type not given).
- LC071_19730 [crr] is linked to Arbutin 6-phosphate/Salicin 6-phosphate/6-Phospho-beta-D-glucosyl-(1,4)-D-glucose (relation type not given).
- LC071_19730 [crr] is linked to N-Acetylmuramic acid 6-phosphate (relation type not given).
- LC071_19730 [crr] is linked to alpha,alpha'-Trehalose 6-phosphate (relation type not given).
- LC071_13855 [manP] activates D-Mannose 6-phosphate by phosphorylation.
- mngA is linked to 2-O-(6-Phospho-alpha-mannosyl)-D-glycerate (relation type not given).
- LC071_12945 [cmtB] is linked to D-Mannitol 1-phosphate (relation type not given).
- The complex of LC071_11285 [ulaA] + LC071_11280 [ulaB] is linked to L-Ascorbate 6-phosphate (relation type not given).
- LC071_05235 [ptsH]/LC071_07555 [ptsH]/LC071_18840 [ptsH] activates LC071_05955 [fruA] by phosphorylation.
- D-Glucose is linked to LC071_19730 [crr] (relation type not given).
- pfkB is linked to beta-D-Fructose 1,6-bisphosphate (relation type not given).
- N-Acetyl-D-glucosamine is linked to nagE (relation type not given).
- Maltose/D-Glucose is linked to LC071_19730 [crr] (relation type not given).
- D-Glucose/D-Glucoside is linked to ptsG (relation type not given).
- Sucrose is linked to LC071_08985 [scrA]/LC071_11395 [scrA] (relation type not given).
- Arbutin/Salicin/Cellobiose is linked to LC071_19730 [crr] (relation type not given).
- alpha,alpha-Trehalose is linked to LC071_19730 [crr] (relation type not given).
- N-Acetylmuramate is linked to LC071_19730 [crr] (relation type not given).
- Mannitol is linked to LC071_12945 [cmtB] (relation type not given).
- 2-O-(alpha-D-Mannosyl)-D-glycerate is linked to mngA (relation type not given).
- D-Mannose activates LC071_13855 [manP] by phosphorylation.
- Ascorbate is linked to the complex of LC071_11285 [ulaA] + LC071_11280 [ulaB] (relation type not given).

Genes:
- ptsP (LC071_05230): phosphoenolpyruvate--protein phosphotransferase [K08483; EC 2.7.3.9]
- LC071_05235: phosphocarrier protein HPr [K02784]
- LC071_07555: phosphocarrier protein HPr [K02784]
- LC071_18840: HPr family phosphocarrier protein [K02784]
- ptsG (LC071_05240): glucose-specific PTS transporter subunit IIBC [K20118; EC 2.7.1.199]
- LC071_19730: PTS glucose transporter subunit IIA [K02777; EC 2.7.1.-]
- nagE (LC071_11600): N-acetylglucosamine-specific PTS transporter subunit IIBC [K02804; EC 2.7.1.193]
- LC071_08985: PTS transporter subunit EIIC [K02810; EC 2.7.1.211]
- LC071_11395: sucrose-specific PTS transporter subunit IIBC [K02810; EC 2.7.1.211]
- LC071_13855: PTS fructose transporter subunit IIABC [K25814; EC 2.7.1.191]
- LC071_12945: PTS sugar transporter subunit IIA [K02798; EC 2.7.1.197]
- mngA (LC071_07620): PTS 2-O-a-mannosyl-D-glycerate transporter subunit IIABC [K11200; EC 2.7.1.195]
- LC071_11280: PTS sugar transporter subunit IIB [K02822; EC 2.7.1.194]
- LC071_11285: PTS ascorbate transporter subunit IIC [K03475]
- LC071_05955: fructose-specific PTS transporter subunit EIIC [K02770; EC 2.7.1.202]
- pfkB (LC071_05960): 1-phosphofructokinase [K00882; EC 2.7.1.56]
